Nucleotide excision repair - Siniperca chuatsi (mandarin fish)
KEGG pathway schu03420
Organism: Siniperca chuatsi (mandarin fish) (Eukaryotes > Animals > Fishes > other Teleostei)
Derived from the reference map by orthology, which does not show that the pathway is active here.
Class: Genetic Information Processing > Replication and repair

Nucleotide excision repair (NER) is a mechanism to recognize and repair bulky DNA damage caused by compounds, environmental carcinogens, and exposure to UV-light. In humans hereditary defects in the NER pathway are linked to at least three diseases: xeroderma pigmentosum (XP), Cockayne syndrome (CS), and trichothiodystrophy (TTD). The repair of damaged DNA involves at least 30 polypeptides within two different sub-pathways of NER known as transcription-coupled repair (TCR-NER) and global genome repair (GGR-NER). TCR refers to the expedited repair of lesions located in the actively transcribed strand of genes by RNA polymerase II (RNAP II). In GGR-NER the first step of damage recognition involves XPC-hHR23B complex together with XPE complex (in prokaryotes, uvrAB complex). The following steps of GGR-NER and TCR-NER are similar.

Genes:
cdk7 (122876423): cyclin-dependent kinase 7 [K02202; EC 2.7.11.22, 2.7.11.23]
pole (122876470): DNA polymerase epsilon catalytic subunit A [K02324; EC 2.7.7.7]
pole2 (122861748): DNA polymerase epsilon subunit 2 [K02325; EC 2.7.7.7]
pole3 (122882025): DNA polymerase epsilon subunit 3 [K02326; EC 2.7.7.7]
pold2 (122876617): DNA polymerase delta subunit 2 [K02328]
polr2a (122869909): DNA-directed RNA polymerase II subunit RPB1 [K03006; EC 2.7.7.6]
polr2l (122882106): DNA-directed RNA polymerases I, II, and III subunit RPABC5 [K03007]
polr2j (122886454): DNA-directed RNA polymerase II subunit RPB11 [K03008]
polr2k (122864130): DNA-directed RNA polymerases I, II, and III subunit RPABC4 [K03009]
polr2b (122879879): DNA-directed RNA polymerase II subunit RPB2 [K03010; EC 2.7.7.6]
polr2c (122874396): DNA-directed RNA polymerase II subunit RPB3 [K03011]
polr2d (122878800): DNA-directed RNA polymerase II subunit RPB4 [K03012]
polr2eb (122878233): DNA-directed RNA polymerases I, II, and III subunit RPABC1 [K03013]
polr2f (122868629): DNA-directed RNA polymerases I, II, and III subunit RPABC2 [K03014]
polr2g (122880285): DNA-directed RNA polymerase II subunit RPB7 [K03015]
polr2h (122878057): DNA-directed RNA polymerases I, II, and III subunit RPABC3 [K03016]
polr2i (122878620): DNA-directed RNA polymerase II subunit RPB9 [K03017]
gtf2h1 (122875397): transcription initiation factor TFIIH subunit 1 [K03141]
gtf2h2 (122875927): transcription initiation factor TFIIH subunit 2 [K03142]
gtf2h3 (122876277): transcription initiation factor TFIIH subunit 3 [K03143]
gtf2h4 (122864199): transcription initiation factor TFIIH subunit 4 [K03144]
pold3 (122886782): DNA polymerase delta subunit 3 [K03504]
pold4 (122873720): DNA polymerase delta subunit 4 [K03505]
pole4 (122878011): DNA polymerase epsilon subunit 4 [K03506; EC 2.7.7.7]
rbx1 (122868958): E3 ubiquitin-protein ligase RBX1 [K03868; EC 2.3.2.32]
pcna (122876532): proliferating cell nuclear antigen [K04802]
ccnh (122876047): cyclin-H isoform X1 [K06634]
rpa1 (122878563): replication protein A 70 kDa DNA-binding subunit [K07466]
122888370: replication protein A 70 kDa DNA-binding subunit-like isoform X1 [K07466]
ddb2 (122875443): DNA damage-binding protein 2 isoform X1 [K10140]
ercc8 (122876832): DNA excision repair protein ERCC-8 [K10570]
cul4a (122873237): cullin-4A [K10609]
cul4b (122880116): cullin-4B [K10609]
ddb1 (122876789): DNA damage-binding protein 1 [K10610]
122864093: replication factor A2 [K10739]
rpa2 (122881045): replication protein A 32 kDa subunit isoform X1 [K10739]
rpa3 (122864267): replication protein A 14 kDa subunit [K10740]
122864268: replication factor A3 [K10740]
lig1 (122887463): DNA ligase 1 isoform X1 [K10747; EC 6.5.1.1, 6.5.1.6, 6.5.1.7]
rfc1 (122873869): replication factor C subunit 1 isoform X1 [K10754]
rfc4 (122877718): replication factor C subunit 4 [K10755]
rfc5 (122876337): replication factor C subunit 5 [K10756]
rfc3 (122888874): replication factor C subunit 3 [K10756]
xpc (122883550): xeroderma pigmentosum group C-complementing protein [K10838]
rad23b (122865719): UV excision repair protein RAD23 [K10839]
rad23aa (122869331): UV excision repair protein RAD23 [K10839]
rad23ab (122877216): UV excision repair protein RAD23 [K10839]
cetn2 (122880781): caltractin [K10840]
ercc6 (122883935): DNA excision repair protein ERCC-6 isoform X1 [K10841]
mnat1 (122861500): CDK-activating kinase assembly factor MAT1 [K10842]
ercc3 (122880104): DNA excision repair protein ERCC-3 [K10843; EC 5.6.2.4]
ercc2 (122879596): DNA excision repair protein ERCC-2 [K10844; EC 5.6.2.3]
gtf2h5 (122862783): TFIIH basal transcription factor complex TTD-A subunit [K10845]
ercc5 (122878030): DNA excision repair protein ERCC-5 [K10846]
xpa (122873687): DNA-repair protein complementing XP-A cells [K10847]
ercc4 (122867135): DNA excision repair protein ERCC-4 [K10848; EC 3.1.-.-]
ercc1 (122885415): DNA excision repair protein ERCC-1 [K10849]
polr2m (122876326): DNA-directed RNA polymerase II subunit GRINL1A [K21987]
uvssa (122880744): UV-stimulated scaffold protein A [K23720]
